Organism: Cucumis sativus
Source: MapMan bin assignment (MapMan store resource 536)

Genes assigned to this bin (1):
- csav3_3g015610

MapMan bin: Chromatin organisation > nucleosome remodeling > SWI/SNF chromatin remodeling complexes > core modules > component BSH
Identifier: 12.4.1.1.5
Parent bin: Chromatin organisation > nucleosome remodeling > SWI/SNF chromatin remodeling complexes > core modules
